Galactose metabolism in Paramesorhizobium deserti

Class: Carbohydrate metabolism. Proteins placed by automatic annotation (unreviewed entries).

Member: UDP-glucose 4-epimerase (EC 5.1.3.2). Genes: ATN84_16865 (A0A135HR30), ATN84_07985 (A0A135HVW3)
  UDP-alpha-D-glucose = UDP-alpha-D-galactose [RHEA:22168]
